# Oxidative phosphorylation - Baudoinia panamericana
KEGG pathway bcom00190
Organism: Baudoinia panamericana (Eukaryotes > Fungi > Ascomycetes > Dothideomycetes)
Derived from the reference map by orthology, which does not show that the pathway is active here.
Only part of this genome's gene assignments is listed here.
Class: Metabolism > Energy metabolism

Reactions
  Succinate + Quinone => Fumarate + Hydroquinone. Quinone + Succinate <=> Hydroquinone + Fumarate (R02164, EC 1.3.5.1). Catalysed by succinate dehydrogenase (ubiquinone) flavoprotein subunit: BAUCODRAFT_114209, BAUCODRAFT_26548; succinate dehydrogenase (ubiquinone) iron-sulfur subunit: BAUCODRAFT_134827.
  Ubiquinone + NADH + H+ => Ubiquinol + NAD+. Ubiquinone + NADH + H+ + 4 H+ <=> Ubiquinol + NAD+ + 4 H+ (R11945, EC 7.1.1.2). Catalysed by NADH dehydrogenase (ubiquinone) Fe-S protein 1: BAUCODRAFT_70259; NADH dehydrogenase (ubiquinone) Fe-S protein 2: BAUCODRAFT_123871; NADH dehydrogenase (ubiquinone) Fe-S protein 3: BAUCODRAFT_30138; NADH dehydrogenase (ubiquinone) Fe-S protein 7: BAUCODRAFT_88477; NADH dehydrogenase (ubiquinone) Fe-S protein 8: BAUCODRAFT_71157; NADH dehydrogenase (ubiquinone) flavoprotein 1: BAUCODRAFT_32062; NADH dehydrogenase (ubiquinone) flavoprotein 2: BAUCODRAFT_498931.
  Ubiquinone + Succinate <=> Ubiquinol + Fumarate (R13223, EC 1.3.5.1). Catalysed by succinate dehydrogenase (ubiquinone) flavoprotein subunit: BAUCODRAFT_114209, BAUCODRAFT_26548; succinate dehydrogenase (ubiquinone) iron-sulfur subunit: BAUCODRAFT_134827.

Other genes on the map
  BAUCODRAFT_79098: hypothetical protein [K00411; EC 7.1.1.8]
  BAUCODRAFT_127002: hypothetical protein [K00413]
  BAUCODRAFT_32556: hypothetical protein [K00416]
  BAUCODRAFT_32794: hypothetical protein [K00417]
  BAUCODRAFT_72322: hypothetical protein [K01507; EC 3.6.1.1]
  BAUCODRAFT_125525: hypothetical protein [K01535; EC 7.1.2.1]
  BAUCODRAFT_37088: hypothetical protein [K01549]
  BAUCODRAFT_33509: hypothetical protein [K02133; EC 7.1.2.2]
  BAUCODRAFT_111711: hypothetical protein [K02134]
  BAUCODRAFT_37038: hypothetical protein [K02153]
  BAUCODRAFT_31130: hypothetical protein [K02155]
  BAUCODRAFT_36686: hypothetical protein [K02155]
  BAUCODRAFT_25549: hypothetical protein [K02257; EC 2.5.1.141]
  BAUCODRAFT_72622: hypothetical protein [K02258]
  BAUCODRAFT_29942: hypothetical protein [K02259; EC 1.17.99.9]
  BAUCODRAFT_114097: hypothetical protein [K02260]
  BAUCODRAFT_126697: hypothetical protein [K03885; EC 1.6.5.9]
  BAUCODRAFT_408622: hypothetical protein [K03885; EC 1.6.5.9]
  BAUCODRAFT_80098: hypothetical protein [K03885; EC 1.6.5.9]
  BAUCODRAFT_134631: hypothetical protein [K03937]
  BAUCODRAFT_30651: hypothetical protein [K11353]
